A KEGG organism pathway
Organism: Natrinema pallidum (Prokaryotes > Archaea > Methanobacteriota > Natrinema)
Projected from a reference pathway through KEGG orthologs, so not all of it need apply to this organism.

## Genes
mutS (FGF80_02940): DNA mismatch repair protein MutS [K03555]
mutS (FGF80_07045): DNA mismatch repair protein MutS [K03555]
FGF80_01065: endonuclease MutS2 [K07456]
FGF80_03985: DNA mismatch repair protein [K07456]
mutL (FGF80_07030): DNA mismatch repair endonuclease MutL [K03572]
FGF80_08955: ATP-dependent helicase [K03657; EC 5.6.2.4]
FGF80_17020: DHH family phosphoesterase [K07462; EC 3.1.-.-]
ligA (FGF80_01215): NAD-dependent DNA ligase LigA [K01972; EC 6.5.1.2]
FGF80_00695: DNA polymerase sliding clamp [K04802]
FGF80_15605: single-stranded DNA binding protein [K07466]
FGF80_01740: ATP-dependent DNA ligase [K10747; EC 6.5.1.1, 6.5.1.6, 6.5.1.7]

Name of this pathway: Mismatch repair - Natrinema pallidum
KEGG pathway npl03430
Class: Genetic Information Processing > Replication and repair

DNA mismatch repair (MMR) is a highly conserved biological pathway that plays a key role in maintaining genomic stability. MMR corrects DNA mismatches generated during DNA replication, thereby preventing mutations from becoming permanent in dividing cells. MMR also suppresses homologous recombination and was recently shown to play a role in DNA damage signaling. Defects in MMR are associated with genome-wide instability, predisposition to certain types of cancer including HNPCC, resistance to certain chemotherapeutic agents, and abnormalities in meiosis and sterility in mammalian systems. The Escherichia coli MMR pathway has been extensively studied and is well characterized. In E. coli, the mismatch-activated MutS-MutL-ATP complex licenses MutH to incise the nearest unmethylated GATC sequence. UvrD and an exonuclease generate a gap. This gap is filled by pol III and DNA ligase. The GATC sites are then methylated by Dam. Several human MMR proteins have been identified based on their homology to E. coli MMR proteins. These include human homologs of MutS and MutL. Although E. coli MutS and MutL proteins are homodimers, human MutS and MutL homologs are heterodimers. The role of hemimethylated dGATC sites as a signal for strand discrimination is not conserved from E. coli to human. Human MMR is presumed to be nick-directed in vivo, and is thought to discriminate daughter and template strands using a strand-specific nick.
